One subsystem of Pfreii (Penicillium-GEMs), a genome-scale metabolic model of Penicillium freii: 3 reactions and 3 genes.
The model file names no subsystems; reactions are grouped by the subsystem or pathway that their identifiers have in BiGG, VMH, KEGG or MetaCyc, so a group may be only a fragment of its pathway.

reaction | equation | compartment | EC | gene rule | PMID
no name ENZRXN-23983 | NAD+ + (S)-malate (MAL_CCO-CYTOSOL) -> NADH + pyruvate + CO2 | several | - | KUM63171.1 | -
no name MALIC-NADP-ENZRXN | (S)-malate (MAL_CCO-CYTOSOL) + NADP+ -> pyruvate + CO2 + NADPH | several | - | KUM63171.1 or KUM65180.1 | -
no name ENZRXN-18931 | ATP (ATP_CCO-CYTOSOL) + oxaloacetate (OXALACETIC_ACID_CCO-CYTOSOL) -> CO2 + ADP (ADP_CCO-CYTOSOL) + phosphoenolpyruvate | several | - | KUM59638.1 | -

Genes: KUM63171.1, KUM65180.1, KUM59638.1

Subsystem: gluconeogenesis I